Terpenoid backbone biosynthesis - Pseudoduganella chitinolytica
KEGG pathway tct00900
Organism: Pseudoduganella chitinolytica (Prokaryotes > Bacteria > Betaproteobacteria > Pseudoduganella)
Projected from a reference pathway through KEGG orthologs, so not all of it need apply to this organism.
Class: Metabolism > Metabolism of terpenoids and polyketides

C5 isoprenoid biosynthesis, non-mevalonate pathway (module M00096, partly present)
1) D-Glyceraldehyde 3-phosphate + Pyruvate <=> 1-Deoxy-D-xylulose 5-phosphate. Pyruvate + D-Glyceraldehyde 3-phosphate <=> 1-Deoxy-D-xylulose 5-phosphate + CO2 (R05636, EC 2.2.1.7). Catalysed by 1-deoxy-D-xylulose-5-phosphate synthase: dxs (PX653_16250).
2) 1-Deoxy-D-xylulose 5-phosphate => 2-C-Methyl-D-erythritol 4-phosphate. 2-C-Methyl-D-erythritol 4-phosphate + NADP+ <=> 1-Deoxy-D-xylulose 5-phosphate + NADPH + H+ (R05688, EC 1.1.1.267). Catalysed by 1-deoxy-D-xylulose-5-phosphate reductoisomerase: ispC (PX653_05235).
3) 2-C-Methyl-D-erythritol 4-phosphate => 4-(Cytidine 5'-diphospho)-2-C-methyl-D-erythritol. 2-C-Methyl-D-erythritol 4-phosphate + CTP <=> 4-(Cytidine 5'-diphospho)-2-C-methyl-D-erythritol + Diphosphate (R05633, EC 2.7.7.60). Catalysed by 2-C-methyl-D-erythritol 4-phosphate cytidylyltransferase: ispD (PX653_02365).
4) 4-(Cytidine 5'-diphospho)-2-C-methyl-D-erythritol => 2-Phospho-4-(cytidine 5'-diphospho)-2-C-methyl-D-erythritol. 4-(Cytidine 5'-diphospho)-2-C-methyl-D-erythritol + ATP <=> 2-Phospho-4-(cytidine 5'-diphospho)-2-C-methyl-D-erythritol + ADP (R05634, EC 2.7.1.148). Catalysed by 4-diphosphocytidyl-2-C-methyl-D-erythritol kinase: ispE (PX653_24555).
5) 2-Phospho-4-(cytidine 5'-diphospho)-2-C-methyl-D-erythritol => 2-C-Methyl-D-erythritol 2,4-cyclodiphosphate. 2-Phospho-4-(cytidine 5'-diphospho)-2-C-methyl-D-erythritol <=> 2-C-Methyl-D-erythritol 2,4-cyclodiphosphate + CMP (R05637, EC 4.6.1.12). Catalysed by 2-C-methyl-D-erythritol 2,4-cyclodiphosphate synthase: ispF (PX653_02370).
6) 2-C-Methyl-D-erythritol 2,4-cyclodiphosphate => 1-Hydroxy-2-methyl-2-butenyl 4-diphosphate. 2-C-Methyl-D-erythritol 2,4-cyclodiphosphate + 2 Reduced ferredoxin <=> 1-Hydroxy-2-methyl-2-butenyl 4-diphosphate + H2O + 2 Oxidized ferredoxin (R08689, EC 1.17.7.1). Catalysed by (E)-4-hydroxy-3-methylbut-2-enyl-diphosphate synthase: ispG (PX653_01630). Alternatively: 1-Hydroxy-2-methyl-2-butenyl 4-diphosphate + H2O + Oxidized flavodoxin <=> 2-C-Methyl-D-erythritol 2,4-cyclodiphosphate + Reduced flavodoxin (R10859, EC 1.17.7.3). Catalysed by (E)-4-hydroxy-3-methylbut-2-enyl-diphosphate synthase: ispG.
7) 1-Hydroxy-2-methyl-2-butenyl 4-diphosphate => Isopentenyl diphosphate. 1-Hydroxy-2-methyl-2-butenyl 4-diphosphate + 2 Reduced ferredoxin + 2 H+ <=> Isopentenyl diphosphate + 2 Oxidized ferredoxin + H2O (R05884, EC 1.17.7.4). Catalysed by 4-hydroxy-3-methylbut-2-en-1-yl diphosphate reductase: ispH (PX653_27645).
8) Isopentenyl diphosphate <=> Dimethylallyl diphosphate. Reaction R01123. No gene is listed for this step.

C10-C20 isoprenoid biosynthesis, bacteria (module M00364, partly present)
1) Dimethylallyl diphosphate + Isopentenyl diphosphate => Geranyl diphosphate. Dimethylallyl diphosphate + Isopentenyl diphosphate <=> Diphosphate + Geranyl diphosphate (R01658, EC 2.5.1.1). Catalysed by farnesyl diphosphate synthase: PX653_16255, PX653_23470.
2) Geranyl diphosphate + Isopentenyl diphosphate => trans,trans-Farnesyl diphosphate. Geranyl diphosphate + Isopentenyl diphosphate <=> Diphosphate + trans,trans-Farnesyl diphosphate (R02003, EC 2.5.1.10). Catalysed by farnesyl diphosphate synthase: PX653_16255, PX653_23470.
3) trans,trans-Farnesyl diphosphate + Isopentenyl diphosphate => Geranylgeranyl diphosphate. Reaction R02061. No gene is listed for this step.

Further reactions
- Acetyl-CoA <=> Acetoacetyl-CoA. 2 Acetyl-CoA <=> CoA + Acetoacetyl-CoA (R00238, EC 2.3.1.16, 2.3.1.9). Catalysed by acetyl-CoA C-acetyltransferase: PX653_20760, PX653_22200, PX653_24760, PX653_07445, PX653_26390.
- trans-Anhydromevalonate 5-phosphate => Isopentenyl phosphate. trans-Anhydromevalonate 5-phosphate <=> Isopentenyl phosphate + CO2 (R12895, EC 4.1.1.126). Catalysed by flavin prenyltransferase: PX653_22230.
- 1-Hydroxy-2-methyl-2-butenyl 4-diphosphate => Dimethylallyl diphosphate. Dimethylallyl diphosphate + 2 Oxidized ferredoxin + H2O <=> 1-Hydroxy-2-methyl-2-butenyl 4-diphosphate + 2 Reduced ferredoxin + 2 H+ (R08210, EC 1.17.7.4). Catalysed by 4-hydroxy-3-methylbut-2-en-1-yl diphosphate reductase: ispH.
- trans,trans-Farnesyl diphosphate => di-trans,poly-cis-Undecaprenyl diphosphate. trans,trans-Farnesyl diphosphate + 8 Isopentenyl diphosphate <=> di-trans,poly-cis-Undecaprenyl diphosphate + 8 Diphosphate (R06447, EC 2.5.1.31). Catalysed by undecaprenyl diphosphate synthase: uppS (PX653_05225).
- trans,trans-Farnesyl diphosphate => all-trans-Octaprenyl diphosphate. trans,trans-Farnesyl diphosphate + 5 Isopentenyl diphosphate <=> all-trans-Octaprenyl diphosphate + 5 Diphosphate (R09248, EC 2.5.1.90). Catalysed by octaprenyl-diphosphate synthase: ispB (PX653_15130).
- S-Farnesyl protein => Protein C-terminal S-farnesyl-L-cysteine. S-Farnesyl protein + H2O <=> Protein C-terminal S-farnesyl-L-cysteine + Peptide (R09845, EC 3.4.24.84). Catalysed by STE24 endopeptidase: PX653_12690.
